AGORA2 Serratia liquefaciens FDAARGOS 125: Glycerophospholipid metabolism (part 1 of 2)
Organism: Serratia liquefaciens FDAARGOS 125
189 reactions and 28 genes.

- 14-methyl-hexa-decanoyl-ACP + Coenzyme A <-> acyl carrier protein + fa12coa,Anteiso-C17:0 CoA Anteisoheptadecanoyl-CoA in the cytosol. 14-methyl-hexa-decanoyl-ACP[acyl-carrier-protein] transferase (EC 2.3.1.180), encoded by Serratia_liquefaciens_FDAARGOS_125__.RAST.CDS.605.
- 2-methylbutanoyl-CoA(4-) + acyl carrier protein <-> 2-methylbutanoyl-ACP,2-methylbutyryl-ACP + Coenzyme A in the cytosol. 2-methylbutanoyl-CoA[acyl-carrier-protein] transferase (EC 2.3.1.180), encoded by Serratia_liquefaciens_FDAARGOS_125__.RAST.CDS.605.
- 12-methyl-tetra-decanoyl-ACP + Coenzyme A <-> acyl carrier protein + fa4coa,Anteiso-C15:0 CoA Anteisopentadecanoyl-CoA in the cytosol. 12-methyl-tetra-decanoyl-ACP[acyl-carrier-protein] transferase (EC 2.3.1.180), encoded by Serratia_liquefaciens_FDAARGOS_125__.RAST.CDS.605.
- acyl carrier protein + isobutyryl-CoA(4-) <-> 2-methylpropionyl-ACP,isobutyryl-ACP + Coenzyme A in the cytosol. 2-methylpropionyl-CoA[acyl-carrier-protein] transferase (EC 2.3.1.180), encoded by Serratia_liquefaciens_FDAARGOS_125__.RAST.CDS.605.
- 14-methyl-pentadecanoyl-ACP + Coenzyme A <-> acyl carrier protein + fa6coa,Iso-C16:0 CoA Isohexadecanoyl-CoA in the cytosol. 14-methyl-pentadecanoyl-ACP[acyl-carrier-protein] transferase (EC 2.3.1.180), encoded by Serratia_liquefaciens_FDAARGOS_125__.RAST.CDS.605.
- 15-methyl-hexa-decanoyl-ACP + Coenzyme A <-> acyl carrier protein + fa11coa, Iso-C17:0 CoA Isoheptadecanoyl-CoA in the cytosol. 15-methyl-hexa-decanoyl-ACP[acyl-carrier-protein] transferase (EC 2.3.1.180), encoded by Serratia_liquefaciens_FDAARGOS_125__.RAST.CDS.605.
- 13-methyl-tetra-decanoyl-ACP + Coenzyme A <-> acyl carrier protein + fa3coa,Iso-C15:0 CoA Isopentadecanoyl-CoA in the cytosol. 13-methyl-tetra-decanoyl-ACP[acyl-carrier-protein] transferase (EC 2.3.1.180), encoded by Serratia_liquefaciens_FDAARGOS_125__.RAST.CDS.605.
- 12-methyl-tridecanoyl-ACP + Coenzyme A <-> acyl carrier protein + fa1coa,Iso-C14:0 CoA Isotetradecanoyl-CoA in the cytosol. 12-methyl-tridecanoyl-ACP[acyl-carrier-protein] transferase (EC 2.3.1.180), encoded by Serratia_liquefaciens_FDAARGOS_125__.RAST.CDS.605.
- acyl carrier protein + Isovaleryl-CoA <-> 3-methylbutanoyl-ACP,isovaleryl-ACP + Coenzyme A in the cytosol. 3-methylbutanoyl-CoA[acyl-carrier-protein] transferase (EC 2.3.1.180), encoded by Serratia_liquefaciens_FDAARGOS_125__.RAST.CDS.605.
- Coenzyme A + Palmitoyl-ACP (n-C16:0ACP) <-> acyl carrier protein + Palmitoyl-CoA (n-C16:0CoA) in the cytosol. hexadecanoyl-ACP[acyl-carrier-protein] transferase (EC 2.3.1.180), encoded by Serratia_liquefaciens_FDAARGOS_125__.RAST.CDS.605.
- Coenzyme A + Octadecanoyl-ACP (n-C18:0ACP) <-> acyl carrier protein + Stearoyl-CoA (n-C18:0CoA) in the cytosol. stearyl-ACP[acyl-carrier-protein] transferase (EC 2.3.1.180), encoded by Serratia_liquefaciens_FDAARGOS_125__.RAST.CDS.605.
- Coenzyme A + Myristoyl-ACP (n-C14:0ACP) <-> acyl carrier protein + Tetradecanoyl-CoA (n-C14:0CoA) in the cytosol. tetradecanoyl-ACP[acyl-carrier-protein] transferase (EC 2.3.1.180), encoded by Serratia_liquefaciens_FDAARGOS_125__.RAST.CDS.605.
- 1-tetradecanoyl-sn-glycerol 3-phosphate + Tetradecanoyl-CoA (n-C14:0CoA) -> Coenzyme A + 1,2-ditetradecanoyl-sn-glycerol 3-phosphate in the cytosol. myristoyl-1-acylglycerol-3-phosphate O-acyltransferase (EC 2.3.1.51), encoded by Serratia_liquefaciens_FDAARGOS_125__.RAST.CDS.3144.
- CTP + proton + 1,2-ditetradecanoyl-sn-glycerol 3-phosphate -> CDP-1,2-ditetradecanoylglycerol + Diphosphate in the cytosol. CDP-diacylglycerol synthetase (n-C14:0) (EC 2.7.7.41), encoded by Serratia_liquefaciens_FDAARGOS_125__.RAST.CDS.3541.
- CDP-1,2-ditetradecanoylglycerol + Water -> CMP + 2 proton + 1,2-ditetradecanoyl-sn-glycerol 3-phosphate in the cytosol. CDP-Diacylglycerol pyrophostatase (n-C14:0) (EC 3.6.1.26), encoded by Serratia_liquefaciens_FDAARGOS_125__.RAST.CDS.2673.
- CDP-1,2-ditetradecanoylglycerol + Glycerol 3-phosphate -> CMP + proton + Phosphatidylglycerophosphate (ditetradecanoyl, n-C14:0) in the cytosol. Phosphatidylglycerol synthase (n-C14:0) (EC 2.7.8.5), encoded by Serratia_liquefaciens_FDAARGOS_125__.RAST.CDS.667.
- Water + Phosphatidylglycerophosphate (ditetradecanoyl, n-C14:0) -> Phosphatidylglycerol (ditetradecanoyl, n-C14:0) + hydrogenphosphate in the cytosol. phosphatidylglycerol phosphate phosphatase (n-C14:0) (EC 3.1.3.27), encoded by Serratia_liquefaciens_FDAARGOS_125__.RAST.CDS.1519 or Serratia_liquefaciens_FDAARGOS_125__.RAST.CDS.4825.
- 2 Phosphatidylglycerol (ditetradecanoyl, n-C14:0) <-> cardiolipin (tetratetradecanoyl, n-C14:0) + Glycerol in the cytosol. myristoyl-cardiolipin synthase (EC 2.7.8.-), encoded by Serratia_liquefaciens_FDAARGOS_125__.RAST.CDS.4733.
- 2 Phosphatidylglycerol (dihexadecanoyl, n-C16:0) <-> cardiolipin (tetrahexadecanoyl, n-C16:0) + Glycerol in the cytosol. palmitoyl-cardiolipin synthase (EC 2.7.8.-), encoded by Serratia_liquefaciens_FDAARGOS_125__.RAST.CDS.4733.
- 2 Phosphatidylglycerol (dioctadecanoyl, n-C18:0) <-> cardiolipin (tetraoctadecanoyl, n-C18:0) + Glycerol in the cytosol. stearoyl-cardiolipin synthase (EC 2.7.8.-), encoded by Serratia_liquefaciens_FDAARGOS_125__.RAST.CDS.4733.
- 2 Phosphatidylglycerol (12-methyl-tetradecanoyl, anteiso-C15) <-> cardiolipin (12-methyl-tetradecanoyl, anteiso-C15) + Glycerol in the cytosol. anteisopentadecanoyl-cardiolipin synthase (EC 2.7.8.-), encoded by Serratia_liquefaciens_FDAARGOS_125__.RAST.CDS.4733.
- 2 Phosphatidylglycerol (14-methyl-hexadecanoyl, anteiso-C17) <-> cardiolipin (14-methyl-hexadecanoyl, anteiso-C17) + Glycerol in the cytosol. anteisoheptadecanoyl-cardiolipin synthase (EC 2.7.8.-), encoded by Serratia_liquefaciens_FDAARGOS_125__.RAST.CDS.4733.
- 2 Phosphatidylglycerol (12-methyltridecanoyl, iso-C14) <-> cardiolipin (12-methyl-tridecanoyl, iso-C14) + Glycerol in the cytosol. isotetradecanoyl-cardiolipin synthase (EC 2.7.8.-), encoded by Serratia_liquefaciens_FDAARGOS_125__.RAST.CDS.4733.
- 2 Phosphatidylglycerol (13-methyltetradecanoyl, iso-C15) <-> cardiolipin (13-methyl-tetradecanoyl, iso-C15) + Glycerol in the cytosol. isopentadecanoyl-cardiolipin synthase (EC 2.7.8.-), encoded by Serratia_liquefaciens_FDAARGOS_125__.RAST.CDS.4733.
- 2 Phosphatidylglycerol (14-methylpentadecanoyl, iso-C16) <-> cardiolipin (14-methyl-pentadecanoyl, iso-C16) + Glycerol in the cytosol. isohexadecanoyl-cardiolipin synthase (EC 2.7.8.-), encoded by Serratia_liquefaciens_FDAARGOS_125__.RAST.CDS.4733.
- 2 Phosphatidylglycerol (15-methyl-hexadecanoyl, iso-C17) <-> cardiolipin (15-methyl-hexadecanoyl, iso-C17) + Glycerol in the cytosol. isoheptadecanoyl-cardiolipin synthase (EC 2.7.8.-), encoded by Serratia_liquefaciens_FDAARGOS_125__.RAST.CDS.4733.
- Glycerol + Nicotinamide adenine dinucleotide -> glycerone + proton + Nicotinamide adenine dinucleotide - reduced in the cytosol. Glycerol dehydrogenase (EC 1.1.1.6), encoded by Serratia_liquefaciens_FDAARGOS_125__.RAST.CDS.69 or Serratia_liquefaciens_FDAARGOS_125__.RAST.CDS.3127.
- ATP + Glycerol -> ADP + Glycerol 3-phosphate + proton in the cytosol. Glycerol Kinase (EC 2.7.1.30), encoded by Serratia_liquefaciens_FDAARGOS_125__.RAST.CDS.2621.
- Dodecanoyl-ACP (n-C12:0ACP) + Glycerol 3-phosphate -> 1-acyl-sn-glycerol 3-phosphate(2-) + acyl carrier protein in the cytosol. glycerol-3-phosphate acyltransferase (C12:0) (EC 2.3.1.15), encoded by Serratia_liquefaciens_FDAARGOS_125__.RAST.CDS.2930 or (Serratia_liquefaciens_FDAARGOS_125__.RAST.CDS.3104 and Serratia_liquefaciens_FDAARGOS_125__.RAST.CDS.607).
- 1-acyl-sn-glycerol 3-phosphate(2-) + Dodecanoyl-ACP (n-C12:0ACP) -> acyl carrier protein + 1,2-didodecanoyl-sn-glycerol 3-phosphate in the cytosol. 1-tetradecanoyl-sn-glycerol 3-phosphate O-acyltransferase (n-C12:0) (EC 2.3.1.51), encoded by Serratia_liquefaciens_FDAARGOS_125__.RAST.CDS.3144.
- CTP + proton + 1,2-didodecanoyl-sn-glycerol 3-phosphate -> CDP-1,2-didodecanoylglycerol + Diphosphate in the cytosol. CDP-diacylglycerol synthetase (n-C12:0) (EC 2.7.7.41), encoded by Serratia_liquefaciens_FDAARGOS_125__.RAST.CDS.3541.
- CDP-1,2-didodecanoylglycerol + Water -> CMP + 2 proton + 1,2-didodecanoyl-sn-glycerol 3-phosphate in the cytosol. CDP-Diacylglycerol pyrophostatase (n-C12:0) (EC 3.6.1.26), encoded by Serratia_liquefaciens_FDAARGOS_125__.RAST.CDS.2673.
- CDP-1,2-didodecanoylglycerol + Glycerol 3-phosphate -> CMP + proton + Phosphatidylglycerophosphate (didodecanoyl, n-C12:0) in the cytosol. Phosphatidylglycerol synthase (n-C12:0) (EC 2.7.8.5), encoded by Serratia_liquefaciens_FDAARGOS_125__.RAST.CDS.667.
- Water + Phosphatidylglycerophosphate (didodecanoyl, n-C12:0) -> Phosphatidylglycerol (didodecanoyl, n-C12:0) + hydrogenphosphate in the cytosol. phosphatidylglycerol phosphate phosphatase (n-C14:0) (EC 3.1.3.27), encoded by Serratia_liquefaciens_FDAARGOS_125__.RAST.CDS.1519 or Serratia_liquefaciens_FDAARGOS_125__.RAST.CDS.4825.
- CDP-1,2-didodecanoylglycerol + L-serine -> CMP + proton + phosphatidylserine (didodecanoyl, n-C12:0) in the cytosol. Phosphatidylserine syntase (n-C12:0) (EC 2.7.8.8), encoded by Serratia_liquefaciens_FDAARGOS_125__.RAST.CDS.3577.
- proton + phosphatidylserine (didodecanoyl, n-C12:0) -> Carbon dioxide + phosphatidylethanolamine (didodecanoyl, n-C12:0) in the cytosol. Phosphatidylserine decarboxylase (n-C12:0) (EC 4.1.1.65), encoded by Serratia_liquefaciens_FDAARGOS_125__.RAST.CDS.2174 or Serratia_liquefaciens_FDAARGOS_125__.RAST.CDS.1481.
- 1-acyl-sn-glycerol 3-phosphate(2-) + Water -> laurate + Glycerol 3-phosphate + proton in the cytosol. Lysophospholipase L1 (2-acylglycerophosphotidate, n-C12:0) (EC 3.1.1.5), encoded by Serratia_liquefaciens_FDAARGOS_125__.RAST.CDS.2325.
- Glycerol 3-phosphate + Myristoyl-ACP (n-C14:0ACP) -> 1-tetradecanoyl-sn-glycerol 3-phosphate + acyl carrier protein in the cytosol. glycerol-3-phosphate acyltransferase (C14:0) (EC 2.3.1.15), encoded by Serratia_liquefaciens_FDAARGOS_125__.RAST.CDS.2930 or (Serratia_liquefaciens_FDAARGOS_125__.RAST.CDS.3104 and Serratia_liquefaciens_FDAARGOS_125__.RAST.CDS.607).
- 1-tetradecanoyl-sn-glycerol 3-phosphate + Myristoyl-ACP (n-C14:0ACP) -> acyl carrier protein + 1,2-ditetradecanoyl-sn-glycerol 3-phosphate in the cytosol. 1-tetradecanoyl-sn-glycerol 3-phosphate O-acyltransferase (n-C14:0) (EC 2.3.1.51), encoded by Serratia_liquefaciens_FDAARGOS_125__.RAST.CDS.3144.
- 1-tetradecanoyl-sn-glycerol 3-phosphate + Water -> Glycerol 3-phosphate + proton + tetradecanoate (n-C14:0) in the cytosol. Lysophospholipase L1 (2-acylglycerophosphotidate, n-C14:0) (EC 3.1.1.5), encoded by Serratia_liquefaciens_FDAARGOS_125__.RAST.CDS.2325.
- Glycerol 3-phosphate + cis-tetradec-7-enoyl-[acyl-carrier protein] (n-C14:1) -> 1-tetradec-7-enoyl-sn-glycerol 3-phosphate + acyl carrier protein in the cytosol. glycerol-3-phosphate acyltransferase (C14:1) (EC 2.3.1.15), encoded by Serratia_liquefaciens_FDAARGOS_125__.RAST.CDS.2930 or (Serratia_liquefaciens_FDAARGOS_125__.RAST.CDS.607 and Serratia_liquefaciens_FDAARGOS_125__.RAST.CDS.3104).
- 1-tetradec-7-enoyl-sn-glycerol 3-phosphate + cis-tetradec-7-enoyl-[acyl-carrier protein] (n-C14:1) -> acyl carrier protein + 1,2-ditetradec-7-enoyl-sn-glycerol 3-phosphate in the cytosol. 1-tetradec-7-enoyl-sn-glycerol 3-phosphate O-acyltransferase (n-C14:1) (EC 2.3.1.51), encoded by Serratia_liquefaciens_FDAARGOS_125__.RAST.CDS.3144.
- CTP + proton + 1,2-ditetradec-7-enoyl-sn-glycerol 3-phosphate -> CDP-1,2-ditetradec-7-enoylglycerol + Diphosphate in the cytosol. CDP-diacylglycerol synthetase (n-C14:1) (EC 2.7.7.41), encoded by Serratia_liquefaciens_FDAARGOS_125__.RAST.CDS.3541.
- CDP-1,2-ditetradec-7-enoylglycerol + Water -> CMP + 2 proton + 1,2-ditetradec-7-enoyl-sn-glycerol 3-phosphate in the cytosol. CDP-Diacylglycerol pyrophostatase (n-C14:1) (EC 3.6.1.26), encoded by Serratia_liquefaciens_FDAARGOS_125__.RAST.CDS.2673.
- CDP-1,2-ditetradec-7-enoylglycerol + Glycerol 3-phosphate -> CMP + proton + Phosphatidylglycerophosphate (ditetradec-7-enoyl, n-C14:1) in the cytosol. Phosphatidylglycerol synthase (n-C14:1) (EC 2.7.8.5), encoded by Serratia_liquefaciens_FDAARGOS_125__.RAST.CDS.667.
- Water + Phosphatidylglycerophosphate (ditetradec-7-enoyl, n-C14:1) -> Phosphatidylglycerol (ditetradec-7-enoyl, n-C14:1) + hydrogenphosphate in the cytosol. phosphatidylglycerol phosphate phosphatase (n-C14:1) (EC 3.1.3.27), encoded by Serratia_liquefaciens_FDAARGOS_125__.RAST.CDS.1519 or Serratia_liquefaciens_FDAARGOS_125__.RAST.CDS.4825.
- CDP-1,2-ditetradec-7-enoylglycerol + L-serine -> CMP + proton + phosphatidylserine (ditetradec-7-enoyl, n-C14:1) in the cytosol. Phosphatidylserine syntase (n-C14:1) (EC 2.7.8.8), encoded by Serratia_liquefaciens_FDAARGOS_125__.RAST.CDS.3577.
- proton + phosphatidylserine (ditetradec-7-enoyl, n-C14:1) -> Carbon dioxide + phosphatidylethanolamine (ditetradec-7-enoyl, n-C14:1) in the cytosol. Phosphatidylserine decarboxylase (n-C14:1) (EC 4.1.1.65), encoded by Serratia_liquefaciens_FDAARGOS_125__.RAST.CDS.1481 or Serratia_liquefaciens_FDAARGOS_125__.RAST.CDS.2174.
- 1-tetradec-7-enoyl-sn-glycerol 3-phosphate + Water -> Glycerol 3-phosphate + proton + tetradecenoate (n-C14:1) in the cytosol. Lysophospholipase L1 (2-acylglycerophosphotidate, n-C14:1) (EC 3.1.1.5), encoded by Serratia_liquefaciens_FDAARGOS_125__.RAST.CDS.2325.
- Glycerol 3-phosphate + Palmitoyl-ACP (n-C16:0ACP) -> 1-hexadecanoyl-sn-glycerol 3-phosphate + acyl carrier protein in the cytosol. glycerol-3-phosphate acyltransferase (C16:0) (EC 2.3.1.15), encoded by Serratia_liquefaciens_FDAARGOS_125__.RAST.CDS.2930 or (Serratia_liquefaciens_FDAARGOS_125__.RAST.CDS.3104 and Serratia_liquefaciens_FDAARGOS_125__.RAST.CDS.607).
- 1-hexadecanoyl-sn-glycerol 3-phosphate + Palmitoyl-CoA (n-C16:0CoA) -> Coenzyme A + 1,2-dihexadecanoyl-sn-glycerol 3-phosphate in the cytosol. palmitoyl-1-acylglycerol-3-phosphate O-acyltransferase (EC 2.3.1.51), encoded by Serratia_liquefaciens_FDAARGOS_125__.RAST.CDS.3144.
- CTP + proton + 1,2-dihexadecanoyl-sn-glycerol 3-phosphate -> CDP-1,2-dihexadecanoylglycerol + Diphosphate in the cytosol. CDP-diacylglycerol synthetase (n-C16:0) (EC 2.7.7.41), encoded by Serratia_liquefaciens_FDAARGOS_125__.RAST.CDS.3541.
- CDP-1,2-dihexadecanoylglycerol + Water -> CMP + 2 proton + 1,2-dihexadecanoyl-sn-glycerol 3-phosphate in the cytosol. CDP-Diacylglycerol pyrophostatase (n-C16:0) (EC 3.6.1.26), encoded by Serratia_liquefaciens_FDAARGOS_125__.RAST.CDS.2673.
- CDP-1,2-dihexadecanoylglycerol + Glycerol 3-phosphate -> CMP + proton + Phosphatidylglycerophosphate (dihexadecanoyl, n-C16:0) in the cytosol. Phosphatidylglycerol synthase (n-C16:0) (EC 2.7.8.5), encoded by Serratia_liquefaciens_FDAARGOS_125__.RAST.CDS.667.
- Water + Phosphatidylglycerophosphate (dihexadecanoyl, n-C16:0) -> Phosphatidylglycerol (dihexadecanoyl, n-C16:0) + hydrogenphosphate in the cytosol. phosphatidylglycerol phosphate phosphatase (n-C16:0) (EC 3.1.3.27), encoded by Serratia_liquefaciens_FDAARGOS_125__.RAST.CDS.1519 or Serratia_liquefaciens_FDAARGOS_125__.RAST.CDS.4825.
- CDP-1,2-dihexadecanoylglycerol + L-serine -> CMP + proton + phosphatidylserine (dihexadecanoyl, n-C16:0) in the cytosol. Phosphatidylserine syntase (n-C16:0) (EC 2.7.8.8), encoded by Serratia_liquefaciens_FDAARGOS_125__.RAST.CDS.3577.
- proton + phosphatidylserine (dihexadecanoyl, n-C16:0) -> Carbon dioxide + phosphatidylethanolamine (dihexadecanoyl, n-C16:0) in the cytosol. Phosphatidylserine decarboxylase (n-C16:0) (EC 4.1.1.65), encoded by Serratia_liquefaciens_FDAARGOS_125__.RAST.CDS.1481 or Serratia_liquefaciens_FDAARGOS_125__.RAST.CDS.2174.
- 1-hexadecanoyl-sn-glycerol 3-phosphate + Palmitoyl-ACP (n-C16:0ACP) -> acyl carrier protein + 1,2-dihexadecanoyl-sn-glycerol 3-phosphate in the cytosol. 1-hexadecanoyl-sn-glycerol 3-phosphate O-acyltransferase (n-C16:0) (EC 2.3.1.51), encoded by Serratia_liquefaciens_FDAARGOS_125__.RAST.CDS.3144.
- 1-hexadecanoyl-sn-glycerol 3-phosphate + Water -> Glycerol 3-phosphate + proton + Hexadecanoate (n-C16:0) in the cytosol. Lysophospholipase L1 (2-acylglycerophosphotidate, n-C16:0) (EC 3.1.1.5), encoded by Serratia_liquefaciens_FDAARGOS_125__.RAST.CDS.2325.
- Glycerol 3-phosphate + cis-hexadec-9-enoyl-[acyl-carrier protein] (n-C16:1) -> 1-hexadec-9-enoyl-sn-glycerol 3-phosphate + acyl carrier protein in the cytosol. glycerol-3-phosphate acyltransferase (C16:1) (EC 2.3.1.15), encoded by Serratia_liquefaciens_FDAARGOS_125__.RAST.CDS.2930 or (Serratia_liquefaciens_FDAARGOS_125__.RAST.CDS.3104 and Serratia_liquefaciens_FDAARGOS_125__.RAST.CDS.607).
- 1-hexadec-9-enoyl-sn-glycerol 3-phosphate + cis-hexadec-9-enoyl-[acyl-carrier protein] (n-C16:1) -> acyl carrier protein + 1,2-dihexadec-9-enoyl-sn-glycerol 3-phosphate in the cytosol. 1-hexadec-7-enoyl-sn-glycerol 3-phosphate O-acyltransferase (n-C16:1) (EC 2.3.1.51), encoded by Serratia_liquefaciens_FDAARGOS_125__.RAST.CDS.3144.
- CTP + proton + 1,2-dihexadec-9-enoyl-sn-glycerol 3-phosphate -> CDP-1,2-dihexadec-9-enoylglycerol + Diphosphate in the cytosol. CDP-diacylglycerol synthetase (n-C16:1) (EC 2.7.7.41), encoded by Serratia_liquefaciens_FDAARGOS_125__.RAST.CDS.3541.
- CDP-1,2-dihexadec-9-enoylglycerol + Water -> CMP + 2 proton + 1,2-dihexadec-9-enoyl-sn-glycerol 3-phosphate in the cytosol. CDP-Diacylglycerol pyrophostatase (n-C16:1) (EC 3.6.1.26), encoded by Serratia_liquefaciens_FDAARGOS_125__.RAST.CDS.2673.
- CDP-1,2-dihexadec-9-enoylglycerol + Glycerol 3-phosphate -> CMP + proton + Phosphatidylglycerophosphate (dihexadec-9-enoyl, n-C16:1) in the cytosol. Phosphatidylglycerol synthase (n-C16:1) (EC 2.7.8.5), encoded by Serratia_liquefaciens_FDAARGOS_125__.RAST.CDS.667.
- Water + Phosphatidylglycerophosphate (dihexadec-9-enoyl, n-C16:1) -> Phosphatidylglycerol (dihexadec-9-enoyl, n-C16:1) + hydrogenphosphate in the cytosol. phosphatidylglycerol phosphate phosphatase (n-C16:1) (EC 3.1.3.27), encoded by Serratia_liquefaciens_FDAARGOS_125__.RAST.CDS.1519 or Serratia_liquefaciens_FDAARGOS_125__.RAST.CDS.4825.
- CDP-1,2-dihexadec-9-enoylglycerol + L-serine -> CMP + proton + phosphatidylserine (dihexadec-9-enoyl, n-C16:1) in the cytosol. Phosphatidylserine syntase (n-C16:1) (EC 2.7.8.8), encoded by Serratia_liquefaciens_FDAARGOS_125__.RAST.CDS.3577.
- proton + phosphatidylserine (dihexadec-9-enoyl, n-C16:1) -> Carbon dioxide + phosphatidylethanolamine (dihexadec-9enoyl, n-C16:1) in the cytosol. Phosphatidylserine decarboxylase (n-C16:1) (EC 4.1.1.65), encoded by Serratia_liquefaciens_FDAARGOS_125__.RAST.CDS.2174 or Serratia_liquefaciens_FDAARGOS_125__.RAST.CDS.1481.
- 1-hexadec-9-enoyl-sn-glycerol 3-phosphate + Water -> Glycerol 3-phosphate + proton + Hexadecenoate (n-C16:1) in the cytosol. Lysophospholipase L1 (2-acylglycerophosphotidate, n-C16:1) (EC 3.1.1.5), encoded by Serratia_liquefaciens_FDAARGOS_125__.RAST.CDS.2325.
- Glycerol 3-phosphate + Octadecanoyl-ACP (n-C18:0ACP) -> 1-octadecanoyl-sn-glycerol 3-phosphate + acyl carrier protein in the cytosol. glycerol-3-phosphate acyltransferase (C18:0) (EC 2.3.1.15), encoded by Serratia_liquefaciens_FDAARGOS_125__.RAST.CDS.2930 or (Serratia_liquefaciens_FDAARGOS_125__.RAST.CDS.3104 and Serratia_liquefaciens_FDAARGOS_125__.RAST.CDS.607).
- 1-octadecanoyl-sn-glycerol 3-phosphate + Stearoyl-CoA (n-C18:0CoA) -> Coenzyme A + 1,2-dioctadecanoyl-sn-glycerol 3-phosphate in the cytosol. stearoyl-1-acylglycerol-3-phosphate O-acyltransferase (EC 2.3.1.51), encoded by Serratia_liquefaciens_FDAARGOS_125__.RAST.CDS.3144.
- CTP + proton + 1,2-dioctadecanoyl-sn-glycerol 3-phosphate -> CDP-1,2-dioctadecanoylglycerol + Diphosphate in the cytosol. CDP-diacylglycerol synthetase (n-C18:0) (EC 2.7.7.41), encoded by Serratia_liquefaciens_FDAARGOS_125__.RAST.CDS.3541.
- CDP-1,2-dioctadecanoylglycerol + Water -> CMP + 2 proton + 1,2-dioctadecanoyl-sn-glycerol 3-phosphate in the cytosol. CDP-Diacylglycerol pyrophostatase (n-C18:0) (EC 3.6.1.26), encoded by Serratia_liquefaciens_FDAARGOS_125__.RAST.CDS.2673.
- CDP-1,2-dioctadecanoylglycerol + Glycerol 3-phosphate -> CMP + proton + Phosphatidylglycerophosphate (dioctadecanoyl, n-C18:0) in the cytosol. Phosphatidylglycerol synthase (n-C18:0) (EC 2.7.8.5), encoded by Serratia_liquefaciens_FDAARGOS_125__.RAST.CDS.667.
- Water + Phosphatidylglycerophosphate (dioctadecanoyl, n-C18:0) -> Phosphatidylglycerol (dioctadecanoyl, n-C18:0) + hydrogenphosphate in the cytosol. phosphatidylglycerol phosphate phosphatase (n-C18:0) (EC 3.1.3.27), encoded by Serratia_liquefaciens_FDAARGOS_125__.RAST.CDS.1519 or Serratia_liquefaciens_FDAARGOS_125__.RAST.CDS.4825.
- CDP-1,2-dioctadecanoylglycerol + L-serine -> CMP + proton + phosphatidylserine (dioctadecanoyl, n-C18:0) in the cytosol. Phosphatidylserine syntase (n-C18:0) (EC 2.7.8.8), encoded by Serratia_liquefaciens_FDAARGOS_125__.RAST.CDS.3577.
- proton + phosphatidylserine (dioctadecanoyl, n-C18:0) -> Carbon dioxide + phosphatidylethanolamine (dioctadecanoyl, n-C18:0) in the cytosol. Phosphatidylserine decarboxylase (n-C18:0) (EC 4.1.1.65), encoded by Serratia_liquefaciens_FDAARGOS_125__.RAST.CDS.2174 or Serratia_liquefaciens_FDAARGOS_125__.RAST.CDS.1481.
- 1-octadecanoyl-sn-glycerol 3-phosphate + Octadecanoyl-ACP (n-C18:0ACP) -> acyl carrier protein + 1,2-dioctadecanoyl-sn-glycerol 3-phosphate in the cytosol. 1-octadecanoyl-sn-glycerol 3-phosphate O-acyltransferase (n-C18:0) (EC 2.3.1.51), encoded by Serratia_liquefaciens_FDAARGOS_125__.RAST.CDS.3144.
- 1-octadecanoyl-sn-glycerol 3-phosphate + Water -> Glycerol 3-phosphate + proton + octadecanoate (n-C18:0) in the cytosol. Lysophospholipase L1 (2-acylglycerophosphotidate, n-C18:0) (EC 3.1.1.5), encoded by Serratia_liquefaciens_FDAARGOS_125__.RAST.CDS.2325.
- Glycerol 3-phosphate + cis-octadec-11-enoyl-[acyl-carrier protein] (n-C18:1) -> 1-octadec-11-enoyl-sn-glycerol 3-phosphate + acyl carrier protein in the cytosol. glycerol-3-phosphate acyltransferase (C18:1) (EC 2.3.1.15), encoded by Serratia_liquefaciens_FDAARGOS_125__.RAST.CDS.2930 or (Serratia_liquefaciens_FDAARGOS_125__.RAST.CDS.3104 and Serratia_liquefaciens_FDAARGOS_125__.RAST.CDS.607).
- 1-octadec-11-enoyl-sn-glycerol 3-phosphate + cis-octadec-11-enoyl-[acyl-carrier protein] (n-C18:1) -> acyl carrier protein + 1,2-dioctadec-11-enoyl-sn-glycerol 3-phosphate in the cytosol. 1-octadec-7-enoyl-sn-glycerol 3-phosphate O-acyltransferase (n-C18:1) (EC 2.3.1.51), encoded by Serratia_liquefaciens_FDAARGOS_125__.RAST.CDS.3144.
- CTP + proton + 1,2-dioctadec-11-enoyl-sn-glycerol 3-phosphate -> CDP-1,2-dioctadec-11-enoylglycerol + Diphosphate in the cytosol. CDP-diacylglycerol synthetase (n-C18:1) (EC 2.7.7.41), encoded by Serratia_liquefaciens_FDAARGOS_125__.RAST.CDS.3541.
- CDP-1,2-dioctadec-11-enoylglycerol + Water -> CMP + 2 proton + 1,2-dioctadec-11-enoyl-sn-glycerol 3-phosphate in the cytosol. CDP-Diacylglycerol pyrophostatase (n-C18:1) (EC 3.6.1.26), encoded by Serratia_liquefaciens_FDAARGOS_125__.RAST.CDS.2673.
- CDP-1,2-dioctadec-11-enoylglycerol + Glycerol 3-phosphate -> CMP + proton + Phosphatidylglycerophosphate (dioctadec-11-enoyl, n-C18:1) in the cytosol. Phosphatidylglycerol synthase (n-C18:1) (EC 2.7.8.5), encoded by Serratia_liquefaciens_FDAARGOS_125__.RAST.CDS.667.
- Water + Phosphatidylglycerophosphate (dioctadec-11-enoyl, n-C18:1) -> Phosphatidylglycerol (dioctadec-11-enoyl, n-C18:1) + hydrogenphosphate in the cytosol. phosphatidylglycerol phosphate phosphatase (n-C18:1) (EC 3.1.3.27), encoded by Serratia_liquefaciens_FDAARGOS_125__.RAST.CDS.1519 or Serratia_liquefaciens_FDAARGOS_125__.RAST.CDS.4825.
- CDP-1,2-dioctadec-11-enoylglycerol + L-serine -> CMP + proton + phosphatidylserine (dioctadec-11-enoyl, n-C18:1) in the cytosol. Phosphatidylserine syntase (n-C18:1) (EC 2.7.8.8), encoded by Serratia_liquefaciens_FDAARGOS_125__.RAST.CDS.3577.
- proton + phosphatidylserine (dioctadec-11-enoyl, n-C18:1) -> Carbon dioxide + phosphatidylethanolamine (dioctadec-11-enoyl, n-C18:1) in the cytosol. Phosphatidylserine decarboxylase (n-C18:1) (EC 4.1.1.65), encoded by Serratia_liquefaciens_FDAARGOS_125__.RAST.CDS.2174 or Serratia_liquefaciens_FDAARGOS_125__.RAST.CDS.1481.
- 1-octadec-11-enoyl-sn-glycerol 3-phosphate + Water -> Glycerol 3-phosphate + proton + octadecenoate (n-C18:1) in the cytosol. Lysophospholipase L1 (2-acylglycerophosphotidate, n-C18:1) (EC 3.1.1.5), encoded by Serratia_liquefaciens_FDAARGOS_125__.RAST.CDS.2325.
- fa4coa,Anteiso-C15:0 CoA Anteisopentadecanoyl-CoA + Glycerol 3-phosphate + proton -> 1-anteisopentadecanoyl-sn-glycerol 3-phosphate (12-methyl-tetradecanoyl, anteiso-C15) + Coenzyme A in the cytosol. anteisopentadecanoyl-glycerol-3-phosphate O-acyltransferase (EC 2.3.1.15), encoded by Serratia_liquefaciens_FDAARGOS_125__.RAST.CDS.2930 or (Serratia_liquefaciens_FDAARGOS_125__.RAST.CDS.3104 and Serratia_liquefaciens_FDAARGOS_125__.RAST.CDS.607).
- 1-anteisopentadecanoyl-sn-glycerol 3-phosphate (12-methyl-tetradecanoyl, anteiso-C15) + fa4coa,Anteiso-C15:0 CoA Anteisopentadecanoyl-CoA -> Coenzyme A + proton + 1,2-dianteisopentadecanoyl-sn-glycerol 3-phosphate (12-methyl-tetradecanoyl, anteiso-C15) in the cytosol. anteisopentadecanoyl-1-acylglycerol-3-phosphate O-acyltransferase (EC 2.3.1.51), encoded by Serratia_liquefaciens_FDAARGOS_125__.RAST.CDS.3144.
- CTP + proton + 1,2-dianteisopentadecanoyl-sn-glycerol 3-phosphate (12-methyl-tetradecanoyl, anteiso-C15) -> CDP-1,2-dianteisopentadecanoylglycerol (12-methyl-tetradecanoyl, anteiso-C15) + Diphosphate in the cytosol. anteisopentadecanoyl-phosphatidate cytidylyltransferase (EC 2.7.7.41), encoded by Serratia_liquefaciens_FDAARGOS_125__.RAST.CDS.3541.
- CDP-1,2-dianteisopentadecanoylglycerol (12-methyl-tetradecanoyl, anteiso-C15) + Glycerol 3-phosphate -> CMP + proton + Phosphatidylglycerophosphate (12-methyl-tetradecanoyl, anteiso-C15) in the cytosol. anteisopentadecanoyl-CDPdiacylglycerolsn-glycerol-3-phosphate 3-phosphatidyltransferase (EC 2.7.8.5), encoded by Serratia_liquefaciens_FDAARGOS_125__.RAST.CDS.667.
- Water + Phosphatidylglycerophosphate (12-methyl-tetradecanoyl, anteiso-C15) -> Phosphatidylglycerol (12-methyl-tetradecanoyl, anteiso-C15) + hydrogenphosphate in the cytosol. anteisopentadecanoyl-Phosphatidylglycerophosphate phosphohydrolase (EC 3.1.3.27), encoded by Serratia_liquefaciens_FDAARGOS_125__.RAST.CDS.1519 or Serratia_liquefaciens_FDAARGOS_125__.RAST.CDS.4825.
- CDP-1,2-dianteisopentadecanoylglycerol (12-methyl-tetradecanoyl, anteiso-C15) + L-serine -> CMP + proton + Phosphatidylserine (12-methyl-tetradecanoyl, anteiso-C15) in the cytosol. anteisopentadecanoyl-CDPdiacylglycerol-serine O-phosphatidyltransferase (EC 2.7.8.8), encoded by Serratia_liquefaciens_FDAARGOS_125__.RAST.CDS.3577.
- proton + Phosphatidylserine (12-methyl-tetradecanoyl, anteiso-C15) -> Carbon dioxide + Phosphatidylethanolamine (12-methyl-tetradecanoyl, anteiso-C15) in the cytosol. anteisopentadecanoyl-phosphatidylserine decarboxylase (EC 4.1.1.65), encoded by Serratia_liquefaciens_FDAARGOS_125__.RAST.CDS.1481 or Serratia_liquefaciens_FDAARGOS_125__.RAST.CDS.2174.
- fa12coa,Anteiso-C17:0 CoA Anteisoheptadecanoyl-CoA + Glycerol 3-phosphate -> 1-anteisoheptadecanoyl-sn-glycerol 3-phosphate (14-methyl-hexadecanoyl, anteiso-C17) + Coenzyme A in the cytosol. anteisoheptadecanoyl-glycerol-3-phosphate O-acyltransferase (EC 2.3.1.15), encoded by Serratia_liquefaciens_FDAARGOS_125__.RAST.CDS.2930 or (Serratia_liquefaciens_FDAARGOS_125__.RAST.CDS.607 and Serratia_liquefaciens_FDAARGOS_125__.RAST.CDS.3104).
- 1-anteisoheptadecanoyl-sn-glycerol 3-phosphate (14-methyl-hexadecanoyl, anteiso-C17) + fa12coa,Anteiso-C17:0 CoA Anteisoheptadecanoyl-CoA -> Coenzyme A + 1,2-dianteisoheptadecanoyl-sn-glycerol 3-phosphate (14-methyl-hexadecanoyl, anteiso-C17) in the cytosol. anteisoheptadecanoyl-1-acylglycerol-3-phosphate O-acyltransferase (EC 2.3.1.51), encoded by Serratia_liquefaciens_FDAARGOS_125__.RAST.CDS.3144.
- CTP + proton + 1,2-dianteisoheptadecanoyl-sn-glycerol 3-phosphate (14-methyl-hexadecanoyl, anteiso-C17) -> CDP-1,2-dianteisoheptadecanoylglycerol (14-methyl-hexadecanoyl, anteiso-C17) + Diphosphate in the cytosol. anteisoheptadecanoyl-phosphatidate cytidylyltransferase (EC 2.7.7.41), encoded by Serratia_liquefaciens_FDAARGOS_125__.RAST.CDS.3541.
- CDP-1,2-dianteisoheptadecanoylglycerol (14-methyl-hexadecanoyl, anteiso-C17) + Glycerol 3-phosphate -> CMP + proton + Phosphatidylglycerophosphate (14-methyl-hexadecanoyl, anteiso-C17) in the cytosol. anteisoheptadecanoyl-CDPdiacylglycerolsn-glycerol-3-phosphate 3-phosphatidyltransferase (EC 2.7.8.5), encoded by Serratia_liquefaciens_FDAARGOS_125__.RAST.CDS.667.
- Water + Phosphatidylglycerophosphate (14-methyl-hexadecanoyl, anteiso-C17) -> Phosphatidylglycerol (14-methyl-hexadecanoyl, anteiso-C17) + hydrogenphosphate in the cytosol. anteisoheptadecanoyl-Phosphatidylglycerophosphate phosphohydrolase (EC 3.1.3.27), encoded by Serratia_liquefaciens_FDAARGOS_125__.RAST.CDS.1519 or Serratia_liquefaciens_FDAARGOS_125__.RAST.CDS.4825.